One subsystem of 319942.14 (emmamglass/ProbioticsAndWomensHealth), a genome-scale metabolic model of Staphylococcus croceilyticus: 6 reactions and 8 genes.
The model file names no subsystems; reactions are grouped by the subsystem or pathway that their identifiers have in BiGG, VMH, KEGG or MetaCyc, so a group may be only a fragment of its pathway.
Gene identifiers with a prefix, such as slg:SLGD_00479, appear to be sequence matches in KEGG and can belong to other species.

- 3-Aminopropanal + H2O + NAD <-> beta-Alanine + NADH + 2 H+ in the cytosol. 3-aminopropanal:NAD+ oxidoreductase (EC 1.2.1.-, 1.2.1.19, 1.2.1.3), encoded by slg:SLGD_00479 or sha:SH0913 or shom:EGX58_08535.
- 2-Oxoglutarate + beta-Alanine <-> 3-Oxopropanoate + L-Glutamate in the cytosol. 3-Aminopropanoate:2-oxoglutarate aminotransferase (EC 2.6.1.19, 2.6.1.55), encoded by shh:ShL2_00362.
- ATP + beta-Alanine + Pantoate -> PAN + PPi + AMP + 2 H+ in the cytosol. Pantoate:Beta-Alanine Ligase (Amp-Forming) (EC 6.3.2.1), encoded by shh:ShL2_00108.
- 3-Hydroxypropanoyl-CoA <-> H2O + Acrylyl-CoA in the cytosol. 3-Hydroxypropionyl-CoA hydro-lyase (EC 4.2.1.116, 4.2.1.17), encoded by dex:HWD60_13890.
- Acrylyl-CoA + FADH2 -> FAD + Propionyl-CoA in the cytosol. Propanoyl-Coa:(Acceptor) 2,3-Oxidoreductase (EC 1.3.99.3), encoded by boz:DBV39_08730.
- L-Aspartate + H+ -> beta-Alanine + CO2 in the cytosol. L-Aspartate 1-Carboxy-Lyase (Beta-Alanine-Forming) (EC 4.1.1.11, 4.1.1.15), encoded by sha:SH0183.

Subsystem: beta-Alanine metabolism